One subsystem of EMBL GEMs Helicobacter ailurogastricus, a genome-scale metabolic model of Helicobacter ailurogastricus: 5 reactions and 10 genes.
The model file names no subsystems; reactions are grouped by the subsystem or pathway that their identifiers have in BiGG, VMH, KEGG or MetaCyc, so a group may be only a fragment of its pathway.

1. BC10 new
   2 H+ [cytosol] + 2 Ferricytochrome c-553 [cytosol] + Menaquinol 6 [cytosol] → 4 H+ [extracellular space] + Menaquinone 6 [cytosol] + 2 Ferrocytochrome c-553 [cytosol]
   Genes: HAL07_RS07115 [WP_053940687_1] and HAL07_RS06590 [WP_053941078_1] and HAL07_RS06585 [WP_053945514_1] and HAL07_RS06595 [WP_053945515_1]

2. FADOX
   FADH2 + Menaquinone 6 → FAD + Menaquinol 6  (cytosol)

3. HYDA1
   2 H+ [cytosol] + H2 [extracellular space] + Menaquinone 6 [cytosol] → 2 H+ [extracellular space] + Menaquinol 6 [cytosol]
   Genes: HAL07_RS06315 [WP_053941561_1] and cybH [WP_053941562_1] and HAL07_RS06330 [WP_053941564_1] and HAL07_RS06325 [WP_053945485_1]

4. LDH D1
   D-Lactate + Menaquinone 6 → Pyruvate + Menaquinol 6  (cytosol)
   Genes: HAL07_RS04880 [WP_053945321_1]

5. NADPHQR
   H+ + NADPH + Menaquinone 6 → NADP+ + Menaquinol 6  (cytosol)
   Genes: HAL07_RS00845 [WP_053944783_1]

Subsystem: Respiratory chain